# Glycine, serine and threonine metabolism - Platalea leucorodia (Eurasian spoonbill)
KEGG pathway plec00260
Organism: Platalea leucorodia (Eurasian spoonbill) (Eukaryotes > Animals > Birds > Pelecaniformes)
Genes are placed on KEGG's reference pathway by orthology. The organism may not use every step.
Only part of this genome's gene assignments is listed here.
Class: Metabolism > Amino acid metabolism

Serine is derived from 3-phospho-D-glycerate, an intermediate of glycolysis, and glycine is derived from serine. Threonine is an essential amino acid, which animals cannot synthesize. In bacteria and plants, threonine is derived from aspartate.

## Creatine pathway (module M00047, complete in this genome)
Step 1: L-Arginine => Guanidinoacetate. L-Arginine + Glycine <=> L-Ornithine + Guanidinoacetate (R00565, EC 2.1.4.1). Catalysed by glycine amidinotransferase: GATM (309594958).
Step 2: Guanidinoacetate => Creatine. S-Adenosyl-L-methionine + Guanidinoacetate <=> S-Adenosyl-L-homocysteine + Creatine (R01883, EC 2.1.1.2). Catalysed by guanidinoacetate N-methyltransferase: GAMT (309599487).
Step 3: Creatine => Phosphocreatine. ATP + Creatine <=> ADP + Phosphocreatine (R01881, EC 2.7.3.2). Catalysed by creatine kinase: CKB (309592906), CKMT1A (309594978), LOC309601525 (309601525), CKMT2 (309603049).
Step 4: Phosphocreatine => Creatinine. Phosphocreatine <=> Creatinine + Orthophosphate (R07420). Non-enzymatic.

## Betaine metabolism, animals, betaine => glycine (module M00974, complete in this genome)
Step 1: Betaine => N,N-Dimethylglycine. Betaine + L-Homocysteine <=> N,N-Dimethylglycine + L-Methionine (R02821, EC 2.1.1.5). Catalysed by betaine-homocysteine S-methyltransferase: LOC309602433 (309602433).
Step 2: N,N-Dimethylglycine => Sarcosine. Reaction R01565.
Step 3: Sarcosine => Glycine. Sarcosine + Tetrahydrofolate + Electron-transferring flavoprotein <=> Glycine + 5,10-Methylenetetrahydrofolate + Reduced electron-transferring flavoprotein (R00611, EC 1.5.8.3). Catalysed by sarcosine dehydrogenase: SARDH (309597613).

## Glycine cleavage system (module M00621, partly present)
Step 1: Glycine + Lipoylprotein => [Protein]-S8-aminomethyldihydrolipoyllysine + CO2. Reaction R03425.
Step 2: [Protein]-S8-aminomethyldihydrolipoyllysine + Tetrahydrofolate <=> Dihydrolipoylprotein + 5,10-Methylenetetrahydrofolate + Ammonia (R04125, EC 2.1.2.10). Catalysed by glycine cleavage system T protein (aminomethyltransferase): AMT (309595470).
Step 3: Dihydrolipoylprotein => Lipoylprotein. Dihydrolipoylprotein + NAD+ <=> Lipoylprotein + NADH + H+ (R03815, EC 1.8.1.4). Catalysed by dihydrolipoyl dehydrogenase: DLD (309590070).
Step 4: From the substrate of step 2: Glycine + Tetrahydrofolate => Ammonia + 5,10-Methylenetetrahydrofolate. Glycine + Tetrahydrofolate + NAD+ <=> 5,10-Methylenetetrahydrofolate + Ammonia + CO2 + NADH + H+ (R01221, EC 1.4.1.27). Catalysed by dihydrolipoyl dehydrogenase: DLD; glycine cleavage system T protein (aminomethyltransferase): AMT.

## Further reactions
Sarcosine => Glycine. Sarcosine + H2O + Oxygen <=> Glycine + Formaldehyde + Hydrogen peroxide (R00610, EC 1.5.3.1). Catalysed by sarcosine oxidase / L-pipecolate oxidase: PIPOX (309598264).
L-Serine => Pyruvate. L-Serine <=> Pyruvate + Ammonia (R00220, EC 4.3.1.19). Catalysed by threonine dehydratase: LOC309589202 (309589202).
O-Phospho-L-serine => L-Serine. O-Phospho-L-serine + H2O <=> L-Serine + Orthophosphate (R00582, EC 3.1.3.3). Catalysed by phosphoserine phosphatase: PSPH (309598097).
L-Serine + L-Homocysteine => L-Cystathionine. L-Serine + L-Homocysteine <=> L-Cystathionine + H2O (R01290, EC 4.2.1.22). Catalysed by cystathionine beta-synthase: LOC309586745 (309586745).
L-Threonine => 2-Oxobutanoate. L-Threonine <=> 2-Oxobutanoate + Ammonia (R00996, EC 4.3.1.19). Catalysed by threonine dehydratase: LOC309589202.
L-Serine => L-Cysteine. L-Serine + Hydrogen sulfide <=> L-Cysteine + H2O (R00891, EC 4.2.1.22). Catalysed by cystathionine beta-synthase: LOC309586745.
D-Glycerate <=> Hydroxypyruvate. D-Glycerate + NAD+ <=> Hydroxypyruvate + NADH + H+ (R01388, EC 1.1.1.81). Catalysed by glyoxylate/hydroxypyruvate reductase: GRHPR (309602456).
D-Glycerate <=> Hydroxypyruvate. D-Glycerate + NADP+ <=> Hydroxypyruvate + NADPH + H+ (R01392, EC 1.1.1.79, 1.1.1.81). Catalysed by glyoxylate/hydroxypyruvate reductase: GRHPR.
2-Phospho-D-glycerate <=> 3-Phospho-D-glycerate (R01518, EC 5.4.2.11). Catalysed by 2,3-bisphosphoglycerate-dependent phosphoglycerate mutase: PGAM1 (309589182); bisphosphoglycerate/phosphoglycerate mutase: BPGM (309589651).

## Modules complete in this genome
Creatine pathway (M00047)
Betaine metabolism, animals, betaine => glycine (M00974)
